UMP biosynthesis via salvage pathway in Catellatospora coxensis

Class: Pyrimidine metabolism. Proteins placed by automatic annotation (unreviewed entries).

Other members. Genes: upp (Cco03nite_36250, A0A8J3L398)
